C19orf25
Organism: Homo sapiens
Evidence: text mining, prediction, high-throughput screens or automatic expansion of pathway diagrams; not curated as such by hand
Identifier: Q9UFG5
Protein name: UPF0449 protein C19orf25

Text-mined or predicted regulation:
Transcription factors without a cited paper, each regulates transcription of C19orf25: CTCFL, ZBTB7A [ReMap, DoRothEA confidence D]; E2F4 [ARACNe-GTEx, PAZAR, DoRothEA confidence D]; EGR1, ETS1, SOX2, ZNF263 [PAZAR, DoRothEA confidence D]; GTF2B [ENCODE-proximal]